Protein biosynthesis > organelle machinery > mitochondrial ribosome > small ribosomal subunit proteome > component mtRPS4
Ananas comosus, MapMan bin assignment (PLAZA 5.0)

Identifier: 17.7.1.2.3
Parent bin: Protein biosynthesis > organelle machinery > mitochondrial ribosome > small ribosomal subunit proteome

Genes assigned to this bin (2):
- Aco020223
- Aco026157
